Organism: Pan troglodytes
Source: TargetScanHuman 8.0
Method: default predictions from seed matches in 3' UTRs; a lower score predicts stronger repression; sites lie in this species' sequence aligned to the human 3' UTR, and genes are matched by the human symbol

Cumulative weighted context++ score -0.4 or lower (9):
TASL MTHFD2 GNAQ AMOT WNT2B IL7R IL22RA2 FP15737 GPATCH2L

Score from -0.4 to -0.2 (30):
ADAM10, ARMC10, BTN1A1, EIF4E, ETV5, HSH2D, LEF1, MEGF9, NAA50, NETO1, ORC2, PDGFC, PIP4K2B, PLEKHA3, PROX1, QSER1, RAD54B, SDHC, SETD3, SLC25A33, SLC2A4, SOX4, STAG1, TIMM10B, TPD52,
TPT1, TRIP11, UBE2N, WDR7, ZNF445

Score weaker than -0.2, or not scored (70):
- KPNA3 (karyopherin subunit alpha 3)
- ANK1 (ankyrin 1)
- MEX3A (mex-3 RNA binding family member A)
- PPARGC1B (PPARG coactivator 1 beta)
- CUL4A (cullin 4A)
- ZNFX1 (zinc finger NFX1-type containing 1)
- SPATA2 (spermatogenesis associated 2)
- SLC25A37 (solute carrier family 25 member 37)
- HSF2BP (heat shock transcription factor 2 binding protein)
- ERBB4 (erb-b2 receptor tyrosine kinase 4)
- KIF5A (kinesin family member 5A)
- LIN7A (lin-7 homolog A, crumbs cell polarity complex component)
- RP11-366L20.2
- DESI1 (desumoylating isopeptidase 1)
- XPO5 (exportin 5)
- AQR (aquarius intron-binding spliceosomal factor)
- TNRC6B (trinucleotide repeat containing adaptor 6B)
- DLGAP4 (DLG associated protein 4)
- NDST1 (N-deacetylase and N-sulfotransferase 1)
- CBX5 (chromobox 5)
- PDE7A (phosphodiesterase 7A)
- NFIC (nuclear factor I C)
- HTRA2 (HtrA serine peptidase 2)
- LSM12 (LSM12 homolog)
- ARK2C (arkadia (RNF111) C-terminal like ring finger ubiquitin ligase 2C)
- CHEK1 (checkpoint kinase 1)
- NOVA2 (NOVA alternative splicing regulator 2)
- LOC452797 (polyadenylate-binding protein 2)
- TAOK1 (TAO kinase 1)
- CELF3 (CUGBP Elav-like family member 3)
- GNPTAB (N-acetylglucosamine-1-phosphate transferase subunits alpha and beta)
- LMNB2 (lamin B2)
- FOXP2 (forkhead box P2)
- MMP16 (matrix metallopeptidase 16)
- HLF (HLF transcription factor, PAR bZIP family member)
- FMNL3 (formin like 3)
- CALD1 (caldesmon 1)
- QTMAN (queuosine-tRNA mannosyltransferase)
- ROCK1 (Rho associated coiled-coil containing protein kinase 1)
- ELP1 (elongator acetyltransferase complex subunit 1)
- UBXN7 (UBX domain protein 7)
- GRAMD1B (GRAM domain containing 1B)
- BRAP (BRCA1 associated protein)
- SACK1F (scaffolding CK1 anchoring protein F)
- SORL1 (sortilin related receptor 1)
- CCDC120 (coiled-coil domain containing 120)
- FIGN (fidgetin, microtubule severing factor)
- SUFU (SUFU negative regulator of hedgehog signaling)
- PLPP3 (phospholipid phosphatase 3)
- C4orf32
- COL7A1 (collagen type VII alpha 1 chain)
- USP46 (ubiquitin specific peptidase 46)
- TWIST1 (twist family bHLH transcription factor 1)
- FBXO28 (F-box protein 28)
- PKNOX1 (PBX/knotted 1 homeobox 1)
- ALKBH5 (alkB homolog 5, RNA demethylase)
- PEAK1 (pseudopodium enriched atypical kinase 1)
- PHF21A (PHD finger protein 21A)
- AMER1 (APC membrane recruitment protein 1)
- PKIA (cAMP-dependent protein kinase inhibitor alpha)
- DCAF12 (DDB1 and CUL4 associated factor 12)
- PAPPA (pappalysin 1)
- LRRC40 (leucine rich repeat containing 40)
- TENT5A (terminal nucleotidyltransferase 5A)
- ZNF609 (zinc finger protein 609)
- SEMA3A (semaphorin 3A)
- PABIR1 (PP2A Aalpha (PPP2R1A) and B55A (PPP2R2A) interacting phosphatase regulator 1)
- CUL3 (cullin 3)
- IGF1 (insulin like growth factor 1)
- YPEL1 (yippee like 1)

microRNA family: miR-1251 (seed CUCUAGC)
Members: ptr-miR-1251 ACUCUAGCUGCCAAAGGCGCU
